Coenzyme A biosynthesis in Listeria grayi DSM 20601

Class: Cofactor biosynthesis. Proteins placed by automatic annotation (unreviewed entries).

Sub-pathway: CoA from (R)-pantothenate
Step 1 of 5: pantothenate kinase (EC 2.7.1.33). Genes: coaX (HMPREF0556_10099, D7UUH4), coaA (HMPREF0556_11835, D7V0R8)
  (R)-pantothenate + ATP = (R)-4'-phosphopantothenate + ADP + H(+) [RHEA:16373]
Step 3 of 5: phosphopantothenoylcysteine decarboxylase (EC 4.1.1.36); phosphopantothenate--cysteine ligase (CTP) (EC 6.3.2.5). Genes: coaBC (HMPREF0556_11202, D7UVG8)
  N-[(R)-4-phosphopantothenoyl]-L-cysteine + H(+) = (R)-4'-phosphopantetheine + CO2 [RHEA:16793]
  (R)-4'-phosphopantothenate + L-cysteine + CTP = N-[(R)-4-phosphopantothenoyl]-L-cysteine + CMP + diphosphate + H(+) [RHEA:19397]
Step 4 of 5: pantetheine-phosphate adenylyltransferase (EC 2.7.7.3). Genes: coaD (HMPREF0556_10996, D7UXN5)
  (R)-4'-phosphopantetheine + ATP + H(+) = 3'-dephospho-CoA + diphosphate [RHEA:19801]
Step 5 of 5: dephospho-CoA kinase (EC 2.7.1.24). Genes: coaE (HMPREF0556_12227, D7UYX5)
  3'-dephospho-CoA + ATP = ADP + CoA + H(+) [RHEA:18245]
